Protein biosynthesis > organelle machinery > plastidial ribosome > large ribosomal subunit proteome > component psRPL24
Capsicum annuum, MapMan bin assignment (PLAZA 5.0)

Identifier: 17.7.2.1.22
Parent bin: Protein biosynthesis > organelle machinery > plastidial ribosome > large ribosomal subunit proteome

Genes assigned to this bin (1):
- CAN.G1110.18
